Organism: Tianweitania populi. Proteins placed by automatic annotation (unreviewed entries).

Sub-pathway: UDP from UMP (UMPK route)
Step 1 of 1: UMP kinase (EC 2.7.4.22). Genes: pyrH (GCM10016234_09200, A0A8J3DN88)
  UMP + ATP = UDP + ADP [RHEA:24400]

Sub-pathway: CTP from UDP
Step 2 of 2: CTP synthase (glutamine hydrolyzing) (EC 6.3.4.2). Genes: pyrG (GCM10016234_10030, A0A8J3GJT2)
  UTP + L-glutamine + ATP + H2O = CTP + L-glutamate + ADP + phosphate + 2 H(+) [RHEA:26426]
  L-glutamine + H2O = L-glutamate + NH4(+) [RHEA:15889]
  UTP + NH4(+) + ATP = CTP + ADP + phosphate + 2 H(+) [RHEA:16597]

Pathway: CTP biosynthesis via de novo pathway (pyrimidine metabolism) in Tianweitania populi.
